# Secisbp2l
Organism: Mus musculus (translated from human by orthology)
Identifier: A2AQE2

Regulation collected from pathway and interaction resources:
- Aurka (Aurora kinase A) activates Secisbp2l [PhosphoSite, SIGNOR, iPTMnet; PMID 31314582]
- Ar (Androgen receptor) regulates transcription of Secisbp2l [HTRIdb; PMID 20610535]
- E2f4 (Transcription factor E2F4) regulates transcription of Secisbp2l [HTRIdb; PMID 17531812]
- Foxp3 (Forkhead box protein P3) regulates transcription of Secisbp2l [HTRIdb; PMID 20554955]
- Binding partners, no direction known: Dynll2 [HINT, IntAct; PMID 33961781, 25416956]